MapMan bin: Solute transport > carrier-mediated transport > solute transporter (MTCC)
Species: Selaginella moellendorffii
Database: MapMan bin assignment (PLAZA 5.0)
Identifier: 24.2.13
Parent bin: Solute transport > carrier-mediated transport

Genes assigned to this bin (60):
- SMO203G0161
- SMO347G0166
- SMO367G0283
- SMO364G0377
- SMO119G0121
- SMO364G0629
- SMO118G0463
- SMO134G0259
- SMO340G0281
- SMO139G0127
- SMO298G0005
- SMO364G0058
- SMO119G0073
- SMO367G0321
- SMO230G0061
- SMO351G0172
- SMO118G0089
- SMO351G0025
- SMO328G0003
- SMO273G0049
- SMO287G0003
- SMO118G0390
- SMO203G0261
- SMO358G0482
- SMO356G0213
- SMO356G0416
- SMO203G0235
- SMO174G0187
- SMO142G0025
- SMO169G0198
- SMO356G0048
- SMO347G0533
- SMO337G0108
- SMO364G0305
- SMO145G0166
- SMO356G0353
- SMO124G0006
- SMO075G0001
- SMO273G0005
- SMO269G0016
- SMO361G0071
- SMO002G0006
- SMO137G0073
- SMO143G0018
- SMO117G0344
- SMO367G0290
- SMO164G0096
- SMO356G0284
- SMO353G0017
- SMO075G0002
- SMO351G0257
- SMO164G0154
- SMO147G0434
- SMO147G0337
- SMO347G0627
- SMO228G0008
- SMO124G0001
- SMO228G0095
- SMO169G0209
- SMO364G0575
